FAD biosynthesis in Strix nigrolineata

Class: Cofactor biosynthesis. Proteins placed by automatic annotation (unreviewed entries).

Sub-pathway: FAD from FMN
Step 1 of 1: FAD synthase (EC 2.7.7.2). Genes: Flad1 (CICNIG_R07084, A0A7K8V9J9)
  FMN + ATP + H(+) = FAD + diphosphate [RHEA:17237]
